Organism: Micromonas pusilla CCMP1545
Source: MpusillaCyc enzyme list, placed on PMN pathways by enzyme name (computationally predicted pathway/genome database)

Reaction steps:
1. glycerone phosphate + D-glyceraldehyde 3-phosphate <=> β-D-fructofuranose 1,6-bisphosphate (EC 4.1.2.13)
   enzyme: fructose-bisphosphate aldolase, encoded by PM.C_60247, FGENESH2_KG.C_10139, GENEMARK1.C_180071
   follows step 9
2. β-D-fructofuranose 1,6-bisphosphate + H2O => β-D-fructofuranose 6-phosphate + phosphate (EC 3.1.3.11; location: periplasm (sensu Gram-negative Bacteria), cytosol)
   enzyme: fructose-1,6-bisphosphatase, encoded by MICPUC2.E_GW1.1.673.1, MICPUC2.PM.C_SCAFFOLD_1000083, MICPUC2.PG.C_150154, MICPUC2.E_GW1.3.516.1, MICPUC2.EUGENE.0000150209, MICPUC2.E_GW1.2.347.1
3. β-D-fructofuranose 6-phosphate + D-glyceraldehyde 3-phosphate <=> D-erythrose 4-phosphate + D-xylulose 5-phosphate (EC 2.2.1.1)
   enzyme: transketolase, gene not recorded
4. D-xylulose 5-phosphate <=> D-ribulose 5-phosphate (EC 5.1.3.1)
   enzyme: ribulose-phosphate 3-epimerase, encoded by E_GW1.6.639.1, MICPUC2.PG.C_60089, MICPUC2.EUGENE.0000040492
   follows step 12
5. D-ribulose 5-phosphate + ATP => H+ + D-ribulose-1,5-bisphosphate + ADP (EC 2.7.1.19)
   enzyme: phosphoribulokinase, encoded by FGENESH2_KG.C_40057
   follows step 13
6. D-ribulose-1,5-bisphosphate + CO2 + H2O => 2 3-phospho-D-glycerate + 2 H+ (EC 4.1.1.39)
   enzyme: ribulose bisphosphate carboxylase, encoded by MICPUC2.GENEWISE1PLUS.C_170240
7. 3-phospho-D-glycerate + ATP <=> 3-phospho-D-glyceroyl phosphate + ADP (EC 2.7.2.3)
   enzyme: phosphoglycerate kinase, encoded by E_GW1.6.204.1
8. 3-phospho-D-glyceroyl phosphate + NADPH + H+ => D-glyceraldehyde 3-phosphate + phosphate + NADP+ (EC 1.2.1.13)
   enzyme: glyceraldehyde-3-phosphate dehydrogenase, encoded by MICPUC2.GENEWISE1.C_60498, MICPUC2.EUGENE.0000170090, MICPUC2.GW1.6.233.1, MICPUC2.KG.C_180001, MICPUC2.KG.C_10051, MICPUC2.GENEWISE1.C_20910
9. D-glyceraldehyde 3-phosphate <=> glycerone phosphate (EC 5.3.1.1)
   enzyme: triose-phosphate isomerase, encoded by MICPUC2.EUGENE.0000030928, GENEWISE1PLUS.C_8_T10019, MICPUC2.PG.C_30008
10. D-sedoheptulose 1,7-bisphosphate <=> glycerone phosphate + D-erythrose 4-phosphate (EC 4.1.2.13)
   no enzyme is linked to this step in the database
11. H2O + D-sedoheptulose 1,7-bisphosphate => D-sedoheptulose 7-phosphate + phosphate (EC 3.1.3.37)
   enzyme: sedoheptulose bisphosphatase, encoded by GM1.282_G
12. D-sedoheptulose 7-phosphate + D-glyceraldehyde 3-phosphate <=> D-ribose 5-phosphate + D-xylulose 5-phosphate (EC 2.2.1.1)
   enzyme: transketolase, gene not recorded
13. D-ribose 5-phosphate <=> D-ribulose 5-phosphate (EC 5.3.1.6)
   enzyme: ribose-5-phosphate isomerase, gene not recorded

Genes (25): PM.C_60247, FGENESH2_KG.C_10139, GENEMARK1.C_180071, MICPUC2.E_GW1.1.673.1, MICPUC2.PM.C_SCAFFOLD_1000083, MICPUC2.PG.C_150154, MICPUC2.E_GW1.3.516.1, MICPUC2.EUGENE.0000150209, MICPUC2.E_GW1.2.347.1, E_GW1.6.639.1, MICPUC2.PG.C_60089, MICPUC2.EUGENE.0000040492, FGENESH2_KG.C_40057, MICPUC2.GENEWISE1PLUS.C_170240, E_GW1.6.204.1, MICPUC2.GENEWISE1.C_60498, MICPUC2.EUGENE.0000170090, MICPUC2.GW1.6.233.1, MICPUC2.KG.C_180001, MICPUC2.KG.C_10051, MICPUC2.GENEWISE1.C_20910, MICPUC2.EUGENE.0000030928, GENEWISE1PLUS.C_8_T10019, MICPUC2.PG.C_30008, GM1.282_G

The pathway described above is: Calvin-Benson-Bassham cycle

Identifier: CALVIN-PWY
Synonyms: photosynthetic dark reactions; photosynthetic CO2 fixation; reductive pentose phosphate pathway; Calvin cycle; photosynthesis - dark reaction; carbon fixation; Calvin-Benson cycle
Pathway class: Autotrophic CO2 Fixation; Sugar Biosynthesis
Part of: oxygenic photosynthesis
Evidence in the reference record: computational

Summary (from the reference record of this pathway):
General Information: Rubisco (ribulose bisphosphate carboxylase/oxygenase) is a bifunctional enzyme that catalyzes both the carboxylation and oxygenation of D-ribulose-1,5-bisphosphate (RuBP). The carboxylation process is generally known as CO2 fixation (this pathway) whereas the oxygenation process is known as photorespiration (photorespiration). This pathway is the only pathway in plants that can catalyze the net fixation of CO2. Indeed, globally through the action of the metabolic process, three molecules CO2 are combined along with one Pi into a three-carbon sugar phosphate (D-glyceraldehyde 3-phosphate and glycerone phosphate, which interconvert and are also known as triose-P). This cycle occurs in the stroma of the chloroplasts. It is composed of 13 reactions catalyzed by 11 enzymes. The pathway has three distinct phases: (i) one of the major steps of the pathway is the carboxylation of RuBP by Rubisco into two molecules of 3-phospho-D-glycerate; (ii) the reduction of 3-phospho-D-glycerate into triose-P; and (iii) the regeneration of the primary acceptor RuBP. As a result, it takes three turns of the cycle to generate one net molecule of triose-P. This triose-P can have several fates: it can be used (i) to generate more RuBP (five turns of the cycle will generate an additional RuBP molecule if triose-P is reinvested); (ii) to produce starch in the chloroplast (see starch biosynthesis); (iii) to produce sucrose (see PWYQT-4428); or (iv) to be converted into 3-phospho-D-glycerate, thereby generating ATP and reductant [NAD(P)H] (Note: the latter two conversions occur in the cytosol and require triose-P to be exported from the chloroplast via the phosphate translocator in exchange from Pi from the cytosol). The Calvin cycle has many regulatory points of control, some of which are reviewed in. Three factors will be noted here that determine the rate of cycling of the pathway: (i) the rate of utilization of triose-P for the synthesis of carbohydrates and other compounds, (ii) light by way of the electron transport at the level of the redox regulation by the thioredoxin system, the modulation of enzymatic activity by NADPH and ATP, and changes in stromal pH and Mg2+; and (iii) the regulation of Rubisco by CO2 (of which the regulation by CPDQT-10 is an element; see CA1P biosynthesis).
